Organism: Oropetium thomaeum
Source: MapMan bin assignment (PLAZA 5.0)

Synthase (13):
Ot_Chr1_g19030, Ot_Chr1_g26403, Ot_Chr2_g06797, Ot_Chr2_g17322, Ot_Chr3_g11642, Ot_Chr3_g12541, Ot_Chr3_g25029, Ot_Chr3_gn33595, Ot_Chr3_gn33735, Ot_Chr3_gn33741, Ot_Chr4_g21389, Ot_Chr4_g22605, Ot_Un1_g16447

Regulatory beta-1,3 glucanase (3):
Ot_Chr7_g16633, Ot_Chr4_g00536, Ot_Chr7_gn38133

MapMan bin: Cell wall organisation > callose
Identifier: 21.7
Parent bin: Cell wall organisation
Child terms with annotated genes: Cell wall organisation > callose > callose synthase (13); Cell wall organisation > callose > regulatory beta-1,3 glucanase (pdBG) (3)
